2-deoxy-D-ribose 1-phosphate degradation in Plasmodium gallinaceum

Class: Carbohydrate degradation. Proteins placed by automatic annotation (unreviewed entries).

Other members. Genes: PGAL8A_00480800 (A0A1J1H1P4)
